# Protein translocation > endoplasmic reticulum > GET post-translational insertion system > component GET1

Organism: Acer truncatum
Source: MapMan bin assignment (PLAZA 5.0)

Genes assigned to this bin (1):
- Atru.chr8.743

Identifier: 23.3.2.2
Parent bin: Protein translocation > endoplasmic reticulum > GET post-translational insertion system
